D-erythroascorbate biosynthesis in Diplocarpon coronariae

Class: Cofactor biosynthesis. Proteins placed by automatic annotation (unreviewed entries).

Sub-pathway: dehydro-D-arabinono-1,4-lactone from D-arabinose
Step 2 of 2: D-arabinono-1,4-lactone oxidase (EC 1.1.3.37). Genes: B2J93_7298 (A0A218Z0T3)
  D-arabinono-1,4-lactone + O2 = dehydro-D-arabinono-1,4-lactone + H2O2 + H(+) [RHEA:23756]

Not placed at a step:
Other members. Genes: B2J93_5384 (A0A218Z321)
